A KEGG organism pathway
Organism: Bartonella bennetti (Prokaryotes > Bacteria > Alphaproteobacteria > Bartonella)
Derived from the reference map by orthology, which does not show that the pathway is active here.
Only part of this genome's gene assignments is listed here.

Reactions:
  Enzyme N6-(dihydrolipoyl)lysine <=> Enzyme N6-(lipoyl)lysine. Enzyme N6-(dihydrolipoyl)lysine + NAD+ <=> Enzyme N6-(lipoyl)lysine + NADH + H+ (R07618, EC 1.8.1.4). Catalysed by dihydrolipoyl dehydrogenase: lpdA (ACJTDF_03870), lpdA (ACJTDF_06600).
  Pyruvate <=> Phosphoenolpyruvate. ATP + Pyruvate + Orthophosphate <=> AMP + Phosphoenolpyruvate + Diphosphate (R00206, EC 2.7.9.1). Catalysed by pyruvate, orthophosphate dikinase: ppdK (ACJTDF_04945).
  Acetate <=> Acetyl adenylate. ATP + Acetate <=> Diphosphate + Acetyl adenylate (R00316, EC 6.2.1.1). Catalysed by acetyl-CoA synthetase: acs (ACJTDF_06220).
  Acetyl adenylate <=> Acetyl-CoA. Acetyl adenylate + CoA <=> AMP + Acetyl-CoA (R00236, EC 6.2.1.1). Catalysed by acetyl-CoA synthetase: acs.
  Acetyl-CoA => Malonyl-CoA. ATP + Acetyl-CoA + HCO3- <=> ADP + Orthophosphate + Malonyl-CoA (R00742, EC 6.4.1.2). Catalysed by acetyl-CoA carboxylase, biotin carboxylase subunit: accC (ACJTDF_02860); acetyl-CoA carboxylase carboxyl transferase subunit beta: accD (ACJTDF_06835).
  (S)-Malate <=> Fumarate. (S)-Malate <=> Fumarate + H2O (R01082, EC 4.2.1.2). Catalysed by fumarate hydratase, class II: fumC (ACJTDF_05570).

Name of this pathway: Pyruvate metabolism - Bartonella bennetti
KEGG pathway bben00620
Class: Metabolism > Carbohydrate metabolism
